D-tagatose 6-phosphate degradation in Ruminiclostridium herbifermentans

Class: Carbohydrate metabolism. Proteins placed by automatic annotation (unreviewed entries).

Sub-pathway: D-glyceraldehyde 3-phosphate and glycerone phosphate from D-tagatose 6-phosphate
Step 1 of 2: tagatose-6-phosphate kinase (EC 2.7.1.144). Genes: EHE19_003300 (A0A4U7JHM5)
  D-tagatofuranose 6-phosphate + ATP = D-tagatofuranose 1,6-bisphosphate + ADP + H(+) [RHEA:12420]
